Organism: Triticum turgidum
Source: MapMan bin assignment (PLAZA 5.0)

Component MPC1 (3):
TRITD1Av1G024260, TRITD1Bv1G031900, TRITD1Bv1G031950

Component MPC2 (5):
TRITD2Av1G080470, TRITD2Bv1G087080, TRITD4Av1G259520, TRITD7Av1G002820, TRITD7Av1G002990

MapMan bin: Solute transport > carrier-mediated transport > MPC pyruvate carrier complex
Identifier: 24.2.22
Parent bin: Solute transport > carrier-mediated transport
Child terms with annotated genes: Solute transport > carrier-mediated transport > MPC pyruvate carrier complex > component MPC1 (3); Solute transport > carrier-mediated transport > MPC pyruvate carrier complex > component MPC2 (5)
